# Vancomycin resistance - Candidatus Electrothrix scaldis
KEGG pathway esd01502
Organism: Candidatus Electrothrix scaldis (Prokaryotes > Bacteria > Thermodesulfobacteriota > Electrothrix)
Genes are placed on KEGG's reference pathway by orthology. The organism may not use every step.
Class: Human Diseases > Drug resistance: antimicrobial

Genes
  SD837_12335: M15 family metallopeptidase [K08641; EC 3.4.13.22]
  SD837_06575: D-alanine--D-alanine ligase [K01921; EC 6.3.2.4]
  alr (SD837_01625): (GenBank) alanine racemase [K01775; EC 5.1.1.1]
  mraY (SD837_01375): (GenBank) phospho-N-acetylmuramoyl-pentapeptide-transferase [K01000; EC 2.7.8.13]
  murG (SD837_01325): (GenBank) undecaprenyldiphospho-muramoylpentapeptide beta-N-acetylglucosaminyltransferase [K02563; EC 2.4.1.227]
